Pathway: Apoptosis - fly - Lycorma delicatula (spotted lanternfly)
KEGG pathway lda04214
Organism: Lycorma delicatula (spotted lanternfly) (Eukaryotes > Animals > Insects > other Insecta)
Derived from the reference map by orthology, which does not show that the pathway is active here.
Only part of this genome's gene assignments is listed here.
Class: Cellular Processes > Cell growth and death

## Interactions and regulation (reference wiring, genes placed by orthology)
Key: -> activation, -| inhibition, => induced expression, =| repressed expression, --- binding, -+- dissociation, ..> indirect effect, -/- lost interaction, ... state change.
142328146 [ELF1_2_4] => 142322137 [CASP7]/142322339 [CASP7]
br => 142334272 [DRONC]; 142322137 [CASP7]/142322339 [CASP7]
PEK -> crc
Dark -> 142334272 [DRONC]
142334272 [DRONC] -> 142322137 [CASP7]/142322339 [CASP7]
142322137 [CASP7]/142322339 [CASP7] -| bic; eIF5; Parp1
Dredd -> 142322137 [CASP7]/142322339 [CASP7]
Egfr -> Ras85D/142322071 [KRAS]
Ras85D/142322071 [KRAS] -> Raf
Raf -> 142323015 [ERK]
Traf4 -> Ask1
tefu -> 142324770 [TP63]
mei-41 -> 142324770 [TP63]
Traf6 -> the complex of 142334065 [MAP3K7IP2] + 142328259 [MAP3K7]
142328259 [MAP3K7] -> 142328037 [MAP2K7] (phosphorylation)
142321427 [JUN] => 142328176 [DUSP10]
kay => 142328176 [DUSP10]

## Genes
bic (142328612): nascent polypeptide-associated complex subunit beta [K01527]
Dark (142327307): apoptotic protease-activating factor [K02084]
br (142333815): broad-complex core protein [K02174]
Traf6 (142319029): TNF receptor-associated factor 6 [K03175; EC 2.3.2.27]
eIF5 (142331206): translation initiation factor 5 [K03262]
Egfr (142329391): epidermal growth factor receptor [K04361; EC 2.7.10.1]
Raf (142327757): B-Raf proto-oncogene serine/threonine-protein kinase [K04365; EC 2.7.11.1]
142323015: mitogen-activated protein kinase 1/3 [K04371; EC 2.7.11.24]
crc (142326025): cyclic AMP-dependent transcription factor ATF-4 [K04374]
142322137: uncharacterized protein LOC142322137 isoform X1 [K04397; EC 3.4.22.60]
142322339: caspase drICE-like isoform X1 [K04397; EC 3.4.22.60]
Dredd (142318867): caspase 8 [K04398; EC 3.4.22.61]
142334065: TAK1-binding protein 2 [K04404]
Ask1 (142322398): mitogen-activated protein kinase kinase kinase 5 [K04426; EC 2.7.11.25]
142328259: mitogen-activated protein kinase kinase kinase 7 [K04427; EC 2.7.11.25]
142328037: mitogen-activated protein kinase kinase 7 [K04431; EC 2.7.12.2]
142321427: transcription factor AP-1 [K04448]
AIF (142332182): apoptosis-inducing factor 1 [K04727; EC 1.-.-.-]
tefu (142334188): serine-protein kinase ATM [K04728; EC 2.7.11.1]
Tspo (142330825): translocator protein [K05770]
Marf (142334252): mitofusin 2 [K06030; EC 3.6.5.-]
mei-41 (142323373): serine/threonine-protein kinase ATR [K06640; EC 2.7.11.1]
142322071: GTPase KRas [K07827]
Ras85D (142327496): GTPase KRas [K07827]
HtrA2 (142332469): HtrA serine peptidase 2 [K08669; EC 3.4.21.108]
142329095: cytochrome c-like [K08738]
142331103: cytochrome c [K08738]
wts (142322430): serine/threonine-protein kinase LATS1/2 [K08791; EC 2.7.11.1]
PEK (142324753): eukaryotic translation initiation factor 2-alpha kinase 3 [K08860; EC 2.7.11.1]
kay (142325322): fos-like antigen, invertebrate [K09031]
142328146: E74-like factor 1/2/4 [K09428]
Traf4 (142323903): TNF receptor-associated factor 4 [K09848]
142324770: tumor protein p63 [K10149]
Bruce (142324945): baculoviral IAP repeat-containing protein 6 (apollon) [K10586; EC 2.3.2.23]
142318382: eiger [K16678]
sav (142325433): scaffold protein salvador [K16686]
Drp1 (142323266): dynamin 1-like protein [K17065; EC 3.6.5.5]
142334272: caspase Dronc [K20009; EC 3.4.22.-]
142328176: dual specificity protein phosphatase 10 [K20216; EC 3.1.3.16, 3.1.3.48]
Parp1 (142319130): poly [ADP-ribose] polymerase 1 [K24070; EC 2.4.2.30]
